IMP biosynthesis via de novo pathway in Thermomicrobium roseum DSM 5159

Class: Purine metabolism. Proteins placed by automatic annotation (unreviewed entries).

Sub-pathway: IMP from 5-formamido-1-(5-phospho-D-ribosyl)imidazole-4-carboxamide
Step 1 of 1: IMP cyclohydrolase (EC 3.5.4.10); phosphoribosylaminoimidazolecarboxamide formyltransferase (EC 2.1.2.3). Genes: purH (trd_0867, B9KZE8)
  IMP + H2O = 5-formamido-1-(5-phospho-D-ribosyl)imidazole-4-carboxamide [RHEA:18445]
  (6R)-10-formyltetrahydrofolate + 5-amino-1-(5-phospho-beta-D-ribosyl)imidazole-4-carboxamide = 5-formamido-1-(5-phospho-D-ribosyl)imidazole-4-carboxamide + (6S)-5,6,7,8-tetrahydrofolate [RHEA:22192]

Sub-pathway: N(1)-(5-phospho-D-ribosyl)glycinamide from 5-phospho-alpha-D-ribose 1-diphosphate
Step 1 of 2: amidophosphoribosyltransferase (EC 2.4.2.14). Genes: purF (trd_0750, B9KZ39)
  5-phospho-beta-D-ribosylamine + L-glutamate + diphosphate = 5-phospho-alpha-D-ribose 1-diphosphate + L-glutamine + H2O [RHEA:14905]
Step 2 of 2: phosphoribosylamine--glycine ligase (EC 6.3.4.13). Genes: purD (trd_1186, B9L0W4)
  5-phospho-beta-D-ribosylamine + glycine + ATP = N(1)-(5-phospho-beta-D-ribosyl)glycinamide + ADP + phosphate + H(+) [RHEA:17453]

Sub-pathway: N(2)-formyl-N(1)-(5-phospho-D-ribosyl)glycinamide from N(1)-(5-phospho-D-ribosyl)glycinamide (10-formyl THF route)
Step 1 of 1: phosphoribosylglycinamide formyltransferase 1 (EC 2.1.2.2). Genes: purN (trd_1183, B9L0W2)
  N(1)-(5-phospho-beta-D-ribosyl)glycinamide + (6R)-10-formyltetrahydrofolate = N(2)-formyl-N(1)-(5-phospho-beta-D-ribosyl)glycinamide + (6S)-5,6,7,8-tetrahydrofolate + H(+) [RHEA:15053]

Sub-pathway: 5-amino-1-(5-phospho-D-ribosyl)imidazole from N(2)-formyl-N(1)-(5-phospho-D-ribosyl)glycinamide
Step 1 of 2: phosphoribosylformylglycinamidine synthase (EC 6.3.5.3). Genes: purS (trd_0747, B9KZ36)
  N(2)-formyl-N(1)-(5-phospho-beta-D-ribosyl)glycinamide + L-glutamine + ATP + H2O = 2-formamido-N(1)-(5-O-phospho-beta-D-ribosyl)acetamidine + L-glutamate + ADP + phosphate + H(+) [RHEA:17129]
Step 2 of 2: phosphoribosylformylglycinamidine cyclo-ligase (EC 6.3.3.1). Genes: purM (trd_0863, B9KZE5)
  2-formamido-N(1)-(5-O-phospho-beta-D-ribosyl)acetamidine + ATP = 5-amino-1-(5-phospho-beta-D-ribosyl)imidazole + ADP + phosphate + H(+) [RHEA:23032]

Sub-pathway: 5-amino-1-(5-phospho-D-ribosyl)imidazole-4-carboxylate from 5-amino-1-(5-phospho-D-ribosyl)imidazole (N5-CAIR route)
Step 1 of 2: 5-(carboxyamino)imidazole ribonucleotide synthase (EC 6.3.4.18). Genes: purK (trd_0645, B9KYU1)
  5-amino-1-(5-phospho-beta-D-ribosyl)imidazole + hydrogencarbonate + ATP = 5-carboxyamino-1-(5-phospho-D-ribosyl)imidazole + ADP + phosphate + 2 H(+) [RHEA:19317]
Step 2 of 2: 5-(carboxyamino)imidazole ribonucleotide mutase (EC 5.4.99.18). Genes: purE (trd_0646, B9KYU2)
  5-carboxyamino-1-(5-phospho-D-ribosyl)imidazole + H(+) = 5-amino-1-(5-phospho-D-ribosyl)imidazole-4-carboxylate [RHEA:13193]

Sub-pathway: 5-amino-1-(5-phospho-D-ribosyl)imidazole-4-carboxamide from 5-amino-1-(5-phospho-D-ribosyl)imidazole-4-carboxylate
Step 1 of 2: phosphoribosylaminoimidazolesuccinocarboxamide synthase (EC 6.3.2.6). Genes: purC (trd_0746, B9KZ35)
  5-amino-1-(5-phospho-D-ribosyl)imidazole-4-carboxylate + L-aspartate + ATP = (2S)-2-[5-amino-1-(5-phospho-beta-D-ribosyl)imidazole-4-carboxamido]succinate + ADP + phosphate + 2 H(+) [RHEA:22628]
Step 2 of 2: adenylosuccinate lyase (EC 4.3.2.2). Genes: purB (trd_0745, B9KZ34)
  N(6)-(1,2-dicarboxyethyl)-AMP = fumarate + AMP [RHEA:16853]
  (2S)-2-[5-amino-1-(5-phospho-beta-D-ribosyl)imidazole-4-carboxamido]succinate = 5-amino-1-(5-phospho-beta-D-ribosyl)imidazole-4-carboxamide + fumarate [RHEA:23920]
